major CHO metabolism > degradation > starch > starch cleavage
Physcomitrium patens, MapMan bin assignment (MapMan 3, cosmoss V1.6)

Identifier: 2.2.2.1
Parent bin: major CHO metabolism > degradation > starch

Genes assigned to this bin (34):
Pp1s60_162V6.1, Pp1s153_193V6.1, Pp1s23_21V6.1, Pp1s153_193V6.3, Pp1s80_179V6.3, Pp1s80_179V6.4, Pp1s148_45V6.1, Pp1s526_11V6.1, Pp1s242_48V6.1, Pp1s153_193V6.5, Pp1s7_147V6.3, Pp1s7_147V6.1, Pp1s20_262V6.1, Pp1s223_59V6.2, Pp1s16_320V6.1, Pp1s7_147V6.2, Pp1s121_168V6.2, Pp1s80_179V6.1, Pp1s317_42V6.1, Pp1s80_179V6.2, Pp1s41_235V6.1, Pp1s233_4V6.1, Pp1s106_57V6.1, Pp1s140_141V6.1, Pp1s342_20V6.1,
Pp1s5_330V6.1, Pp1s153_193V6.2, Pp1s121_168V6.1, Pp1s526_11V6.2, Pp1s80_179V6.5, Pp1s13_335V6.1, Pp1s153_193V6.4, Pp1s100_191V6.1, Pp1s223_59V6.1
